[NiFe] hydrogenase maturation in Photobacterium andalusiense

Class: Protein modification. Proteins placed by automatic annotation (unreviewed entries).

Member. Genes: hypF (PAND9192_03532, A0A1Y6MSJ2)
  C-terminal L-cysteinyl-[HypE protein] + carbamoyl phosphate + ATP + H2O = C-terminal S-carboxamide-L-cysteinyl-[HypE protein] + AMP + phosphate + diphosphate + H(+) [RHEA:55636]
